Seed development

Organism: Oryza meridionalis
Source: Plant Reactome R-OME-9623902; GO: seed development (GO:0048316)

Inferred computationally, by protein orthology, from the curated rice pathway; names of forms and residue numbers follow that pathway's proteins.

Parent pathway: Reproductive structure development
Child pathways:
- Regulatory network of nutrient accumulation
- Regulation of seed size

Participating genes (sub-pathways included) (107): OMERI01G06020, OMERI01G06780, OMERI01G06950, OMERI01G08280, OMERI01G09700, OMERI01G19300, OMERI01G21470, OMERI01G21840, OMERI01G22350, OMERI01G23690, OMERI01G24010, OMERI01G25040, OMERI01G26980, OMERI01G28330, OMERI01G33330, OMERI01G34780, OMERI01G39560, OMERI02G00910, OMERI02G01830, OMERI02G10490, OMERI02G10830, OMERI02G11060, OMERI02G18870, OMERI02G20310, OMERI02G28100, OMERI02G29850, OMERI02G30870, OMERI02G31790, OMERI02G34390, OMERI02G36350, OMERI03G02460, OMERI03G04740, OMERI03G06280, OMERI03G10250, OMERI03G10730, OMERI03G14290, OMERI03G17020, OMERI03G24360, OMERI03G28210, OMERI03G28380, OMERI03G29560, OMERI03G29750, OMERI03G29830, OMERI03G32190, OMERI03G33580, OMERI03G35180, OMERI03G36900, OMERI04G02160, OMERI04G07060, OMERI04G12260, OMERI04G21470, OMERI04G21490, OMERI04G22430, OMERI04G23670, OMERI04G24170, OMERI04G24630, OMERI04G25770, OMERI05G02950, OMERI05G03470, OMERI05G09440, OMERI05G20390, OMERI05G22740, OMERI05G22880, OMERI05G23130, OMERI06G01920, OMERI06G04610, OMERI06G05560, OMERI06G09850, OMERI06G10030, OMERI06G13610, OMERI06G16280, OMERI06G19520, OMERI06G21600, OMERI06G24880, OMERI06G25370, OMERI06G26780, OMERI06G27930, OMERI07G01290, OMERI07G06990, OMERI07G08090, OMERI07G10090, OMERI07G12270, OMERI07G13440, OMERI07G16640, OMERI08G01030, OMERI08G03930, OMERI08G05080, OMERI08G12800, OMERI08G14310, OMERI09G02950, OMERI09G03640, OMERI10G03690, OMERI10G06910, OMERI10G10000, OMERI10G10210, OMERI10G13880, OMERI11G01570, OMERI11G06070, OMERI11G07100, OMERI11G12240, OMERI11G12590, OMERI11G13120, OMERI11G15780, OMERI12G08550, OMERI12G13210, OMERI12G13630, OMERI12G14480